Organism: Lentisphaera profundi SAORIC-696, genome GCF_028728065.1 (Other_Bacteria); 14 of 27 orthologous groups of one pathway present.

- FimT, Type IV pilus assembly protein FimT or FimU (COG4970): PQO03_RS20390 (WP_274152999.1, 183 aa)
- GspD, Type II/type III secretion systems/type IV pilus secretin GspD/PulD/PilQ/YscC/InvG/EscC/HrcC,GspD/ SctC family (COG1450): PQO03_RS03965 (WP_274151300.1, 567 aa), PQO03_RS09870 (WP_274149977.1, 813 aa), PQO03_RS09875 (WP_274149978.1, 818 aa), PQO03_RS09880 (WP_274149979.1, 890 aa), PQO03_RS17745 (WP_274152200.1, 736 aa)
- GspE, Type II secretion system/type IV pilus assembly ATPase GspE/PulE/PilB (COG2804): PQO03_RS03950 (WP_274151295.1, 477 aa), PQO03_RS17740 (WP_274152198.1, 516 aa), PQO03_RS19475 (WP_274152735.1, 754 aa)
- GspF, Type II secretion system/type IV pilus membrane platform protein GspF/PulF/PilC (COG1459): PQO03_RS03955 (WP_274151297.1, 398 aa), PQO03_RS07005 (WP_274149044.1, 414 aa), PQO03_RS17790 (WP_274152218.1, 398 aa)
- GspL, Type II secretion system/type IV pilus alignment protein GspL/PulL/PilM (COG4972): PQO03_RS09895 (WP_274149982.1, 590 aa)
- GspM, Type II secretion system/type IV pilus alignment protein GspM/PulM/PilN (COG3166): PQO03_RS03935 (WP_274151290.1, 416 aa)
- GspO, Type II secretion system/type IV prepilin peptidase GspO/PulO/PilD (COG1989): PQO03_RS04615 (WP_274151492.1, 384 aa)
- GspO, Type II secretion system/type IV prepilin peptidase GspO/PulO/PilD (COG2165): PQO03_RS00480 (WP_274150505.1, 245 aa), PQO03_RS00505 (WP_274150510.1, 228 aa), PQO03_RS00655 (WP_274150539.1, 236 aa), PQO03_RS00695 (WP_274150547.1, 235 aa), PQO03_RS00740 (WP_274150556.1, 234 aa), PQO03_RS00785 (WP_274150565.1, 80 aa), PQO03_RS00860 (WP_274150580.1, 211 aa), PQO03_RS00870 (WP_274150582.1, 212 aa), PQO03_RS00900 (WP_274150588.1, 222 aa), PQO03_RS00970 (WP_274150602.1, 247 aa), PQO03_RS01080 (WP_274150624.1, 242 aa), PQO03_RS01110 (WP_274150630.1, 259 aa), PQO03_RS01245 (WP_274150657.1, 197 aa), PQO03_RS01700 (WP_274150745.1, 214 aa), PQO03_RS01840 (WP_274150772.1, 156 aa), PQO03_RS02920 (WP_274150984.1, 246 aa), PQO03_RS02935 (WP_274150988.1, 236 aa), PQO03_RS02955 (WP_274150994.1, 213 aa), PQO03_RS02980 (WP_274151003.1, 238 aa), PQO03_RS03170 (WP_274151061.1, 255 aa), PQO03_RS03240 (WP_274151079.1, 225 aa), PQO03_RS03595 (WP_274151181.1, 235 aa), PQO03_RS03615 (WP_274151187.1, 219 aa), PQO03_RS03930 (WP_274151288.1, 329 aa), PQO03_RS03970 (WP_274151301.1, 226 aa), PQO03_RS04285 (WP_274151400.1, 260 aa), PQO03_RS04315 (WP_274151409.1, 255 aa), PQO03_RS04405 (WP_274151435.1, 240 aa), PQO03_RS04445 (WP_274151447.1, 258 aa), PQO03_RS04455 (WP_274151448.1, 252 aa), PQO03_RS04460 (WP_274151449.1, 255 aa), PQO03_RS04820 (WP_274151558.1, 258 aa), PQO03_RS04860 (WP_274151575.1, 236 aa), PQO03_RS04975 (WP_274151615.1, 263 aa), PQO03_RS05490 (WP_274151757.1, 267 aa), PQO03_RS05550 (WP_274151774.1, 216 aa), PQO03_RS05575 (WP_274151781.1, 237 aa), PQO03_RS05600 (WP_274151791.1, 244 aa), PQO03_RS05705 (WP_274148573.1, 245 aa), PQO03_RS05710 (WP_274148575.1, 246 aa), PQO03_RS05815 (WP_274148612.1, 217 aa), PQO03_RS05880 (WP_274148633.1, 259 aa), PQO03_RS06055 (WP_274148702.1, 271 aa), PQO03_RS06585 (WP_274148889.1, 229 aa), PQO03_RS06630 (WP_274148906.1, 220 aa), PQO03_RS06875 (WP_274148993.1, 269 aa), PQO03_RS08270 (WP_274149433.1, 229 aa), PQO03_RS08450 (WP_274149489.1, 400 aa), PQO03_RS08495 (WP_274149505.1, 224 aa), PQO03_RS08505 (WP_274149509.1, 231 aa), PQO03_RS09025 (WP_274149690.1, 385 aa), PQO03_RS10060 (WP_274150035.1, 256 aa), PQO03_RS10660 (WP_274150248.1, 260 aa), PQO03_RS11330 (WP_274150374.1, 227 aa), PQO03_RS12170 (WP_274153464.1, 224 aa), PQO03_RS12175 (WP_274153465.1, 231 aa), PQO03_RS12285 (WP_274153486.1, 218 aa), PQO03_RS12505 (WP_274153529.1, 207 aa), PQO03_RS12625 (WP_274153551.1, 217 aa), PQO03_RS12660 (WP_274153557.1, 228 aa), PQO03_RS13565 (WP_274153732.1, 261 aa), PQO03_RS13570 (WP_274153733.1, 253 aa), PQO03_RS13575 (WP_274153734.1, 248 aa), PQO03_RS13580 (WP_274153735.1, 264 aa), PQO03_RS13600 (WP_274153739.1, 230 aa), PQO03_RS13615 (WP_274153741.1, 257 aa), PQO03_RS13625 (WP_274153743.1, 244 aa), PQO03_RS13665 (WP_274153751.1, 236 aa), PQO03_RS13705 (WP_274153759.1, 227 aa), PQO03_RS13725 (WP_274153762.1, 258 aa), PQO03_RS13780 (WP_274153772.1, 228 aa), PQO03_RS13900 (WP_274153796.1, 246 aa), PQO03_RS13965 (WP_274153807.1, 233 aa), PQO03_RS13990 (WP_274153812.1, 248 aa), PQO03_RS14010 (WP_274153816.1, 241 aa), PQO03_RS14065 (WP_274153826.1, 248 aa), PQO03_RS14070 (WP_274153827.1, 259 aa), PQO03_RS14075 (WP_274153828.1, 254 aa), PQO03_RS14335 (WP_274153875.1, 218 aa), PQO03_RS14345 (WP_274153876.1, 217 aa), PQO03_RS15505 (WP_274154101.1, 225 aa), PQO03_RS15905 (WP_274154179.1, 255 aa), PQO03_RS15990 (WP_274154196.1, 251 aa), PQO03_RS16025 (WP_274154202.1, 259 aa), PQO03_RS16070 (WP_274154211.1, 261 aa), PQO03_RS16075 (WP_274154212.1, 259 aa), PQO03_RS16095 (WP_274154216.1, 241 aa), PQO03_RS16215 (WP_274154239.1, 257 aa), PQO03_RS16245 (WP_274154245.1, 280 aa), PQO03_RS16285 (WP_274154253.1, 208 aa), PQO03_RS16360 (WP_274154266.1, 260 aa), PQO03_RS16410 (WP_274154276.1, 250 aa), PQO03_RS16455 (WP_274154285.1, 257 aa), PQO03_RS16505 (WP_274154295.1, 207 aa), PQO03_RS16520 (WP_274154298.1, 268 aa), PQO03_RS17160 (WP_274152022.1, 243 aa), PQO03_RS17235 (WP_274152048.1, 235 aa), PQO03_RS17335 (WP_274152082.1, 260 aa), PQO03_RS17355 (WP_274152087.1, 261 aa), PQO03_RS17380 (WP_274152094.1, 267 aa), PQO03_RS17420 (WP_274152104.1, 274 aa), PQO03_RS17650 (WP_274152171.1, 219 aa), PQO03_RS17785 (WP_274152216.1, 132 aa), PQO03_RS17815 (WP_274152227.1, 245 aa), PQO03_RS17935 (WP_274152265.1, 232 aa), PQO03_RS18035 (WP_274152291.1, 259 aa), PQO03_RS18180 (WP_274152340.1, 281 aa), PQO03_RS18315 (WP_274152381.1, 214 aa), PQO03_RS18360 (WP_274152396.1, 258 aa), PQO03_RS18530 (WP_274152454.1, 200 aa), PQO03_RS18535 (WP_274152455.1, 200 aa), PQO03_RS19335 (WP_274152701.1, 211 aa), PQO03_RS19345 (WP_274152703.1, 219 aa), PQO03_RS19350 (WP_274152704.1, 213 aa), PQO03_RS19885 (WP_274152852.1, 233 aa), PQO03_RS20400 (WP_274153002.1, 262 aa), PQO03_RS21425 (WP_274153251.1, 647 aa), PQO03_RS21435 (WP_274153253.1, 236 aa), PQO03_RS21630 (WP_274153288.1, 230 aa), PQO03_RS21800 (WP_274153319.1, 243 aa), PQO03_RS21890 (WP_274153337.1, 250 aa), PQO03_RS21965 (WP_274153352.1, 206 aa)
- PulJ, Type II secretion system protein PulJ/XcpW (COG4795): PQO03_RS17770 (WP_274152210.1, 218 aa)
- PilA, Type IV pilus major pilin PilA (COG4969): PQO03_RS15935 (WP_274154185.1, 36 aa)
- PilE, Type IV pilus minor pilin/pseudopilin PilE (COG4968): PQO03_RS07535 (WP_274149234.1, 169 aa), PQO03_RS21420 (WP_274153250.1, 196 aa)
- PilF, Type IV pilus assembly pilotin PilF, contains TPR repeats (COG3063): PQO03_RS19305 (WP_274152693.1, 741 aa)
- PilT, Type IV pilus retraction ATPase PilT/PilU (COG2805): PQO03_RS03945 (WP_274151293.1, 352 aa), PQO03_RS07000 (WP_274149042.1, 351 aa), PQO03_RS11380 (WP_274150383.1, 477 aa), PQO03_RS11385 (WP_274150384.1, 360 aa), PQO03_RS12885 (WP_274153600.1, 361 aa)
- PilV, Type IV pilus minor pilin/pseudopilin PilV (COG4967): PQO03_RS20395 (WP_274153000.1, 233 aa)
Not found in this genome: EpsS (COG6003), GspC (COG3031), GspN (COG6001), GspS (COG6002), ComE (COG4796), PilO (COG3167), FimV (COG3170), PilJ (COG6004), PilW (COG4966), PilX (COG4726), PilY1 (COG3419), PilX2 (COG6006), PilY2 (COG6005)

Pathway or system: Type II secretion/Type IV pili.
